Mycolic acid biosynthesis - Lacticaseibacillus styriensis
KEGG pathway lsb00074
Organism: Lacticaseibacillus styriensis (Prokaryotes > Bacteria > Bacilli > Lacticaseibacillus)
The steps and any description are KEGG's general ones. This genome's genes are matched to them by orthology.
Only part of this genome's gene assignments is listed here.
Class: Metabolism > Lipid metabolism

## Reactions
Apo-[acyl-carrier protein] => Acyl-carrier protein. CoA + Apo-[acyl-carrier protein] <=> Adenosine 3',5'-bisphosphate + Acyl-carrier protein (R01625, EC 2.7.8.7). Catalysed by holo-[acyl-carrier protein] synthase: acpS (LACSTY_002480).
